Phytohormone action > abscisic acid > biosynthesis
Eucalyptus grandis, MapMan bin assignment (PLAZA 5.0)

Identifier: 11.1.1
Parent bin: Phytohormone action > abscisic acid
Child terms with annotated genes: Phytohormone action > abscisic acid > biosynthesis > zeaxanthin epoxidase (ABA1) (2); Phytohormone action > abscisic acid > biosynthesis > neoxanthin synthase (ABA4) (2); Phytohormone action > abscisic acid > biosynthesis > neoxanthin biosynthesis cofactor (NXD1) (1); Phytohormone action > abscisic acid > biosynthesis > neoxanthin cleavage protein (3); Phytohormone action > abscisic acid > biosynthesis > xanthoxin oxidase (ABA2) (1); Phytohormone action > abscisic acid > biosynthesis > xanthoxin oxidase molybdopterin sulfurase (ABA3) (1); Phytohormone action > abscisic acid > biosynthesis > abscisic aldehyde oxidase (1)

Phytohormone action > abscisic acid > biosynthesis > zeaxanthin epoxidase (ABA1) (2):
- LOC104418568 (zeaxanthin epoxidase, chloroplastic)
- LOC104418569 (zeaxanthin epoxidase, chloroplastic)

Phytohormone action > abscisic acid > biosynthesis > neoxanthin synthase (ABA4) (2):
- LOC104449430 (protein ABA DEFICIENT 4, chloroplastic)
- LOC104449431 (protein ABA DEFICIENT 4, chloroplastic)

Phytohormone action > abscisic acid > biosynthesis > neoxanthin biosynthesis cofactor (NXD1) (1):
LOC104433723

Phytohormone action > abscisic acid > biosynthesis > neoxanthin cleavage protein (3):
- LOC104417139 (9-cis-epoxycarotenoid dioxygenase NCED6, chloroplastic)
- LOC104442535 (9-cis-epoxycarotenoid dioxygenase NCED2, chloroplastic)
- LOC104448637 (9-cis-epoxycarotenoid dioxygenase NCED1, chloroplastic)

Phytohormone action > abscisic acid > biosynthesis > xanthoxin oxidase (ABA2) (1):
LOC104454559

Phytohormone action > abscisic acid > biosynthesis > xanthoxin oxidase molybdopterin sulfurase (ABA3) (1):
- LOC104448676 (molybdenum cofactor sulfurase)

Phytohormone action > abscisic acid > biosynthesis > abscisic aldehyde oxidase (1):
- LOC104421388 (abscisic-aldehyde oxidase)
